CTP biosynthesis via salvage pathway in Shewanella benthica KT99

Class: Pyrimidine metabolism. Proteins placed by automatic annotation (unreviewed entries).

Sub-pathway: CTP from cytidine
Step 1 of 3: uridine/cytidine kinase (EC 2.7.1.48). Genes: udk (KT99_09368, A9DJ05)
  cytidine + ATP = CMP + ADP + H(+) [RHEA:24674]
  uridine + ATP = UMP + ADP + H(+) [RHEA:16825]
